Cytochrome P450 2U1 (Cyp2u1, UniProt Q4V8D1)

Organism: Rattus norvegicus
EC: 1.14.14.1

Reactions catalysed:
Arachidonic acid + Oxygen => 19(S)-HETE + Water
Arachidonic acid + Oxygen => 20-Hydroxyeicosatetraenoic acid + Water

Function:
Catalyzes the hydroxylation of arachidonic acid, docosahexaenoic acid and other long chain fatty acids. May modulate the arachidonic acid signaling pathway and play a role in other fatty acid signaling processes (By similarity).